Oxidoreductases: other oxidoreductases (EC 1.97) in the metabolic network rhea_SYNE7 of Synechococcus elongatus (strain ATCC 33912 / PCC 7942 / FACHB-805) (Anacystis nidulans R2)

- photosystem I: oxidized [2Fe-2S]-[ferredoxin] + reduced [plastocyanin] + hnu <=> reduced [2Fe-2S]-[ferredoxin] + oxidized [plastocyanin] [generic compartment 1]. Genes: Synpcc7942_2049 or Synpcc7942_2048 or Synpcc7942_0535. EC 1.97.1.12
